One subsystem of AGORA2 Anaerostipes caccae ERR171259, a genome-scale metabolic model of Anaerostipes caccae ERR171259, version 2.01: 119 reactions and 200 genes.

- meso-2,6-Diaminoheptanedioate [extracellular space] + H+ [extracellular space] ⇌ meso-2,6-Diaminoheptanedioate [cytosol] + H+ [cytosol]. meso-2,6-Diaminoheptanedioate transport via proton symport, reversible, no gene assigned.
- 4-Aminobutanoate [extracellular space] + H+ [extracellular space] ⇌ 4-Aminobutanoate [cytosol] + H+ [cytosol]. Transport of 4-Aminobutyrate  via Proton Symport, Reversible, no gene assigned.
- N-acetyl-D-glucosamine [extracellular space] + H+ [extracellular space] → N-acetyl-D-glucosamine [cytosol] + H+ [cytosol]. N-acetylglucosamine transport via proton symport irreversible, no gene assigned.
- N-acetyl-D-glucosamine [extracellular space] + Phosphoenolpyruvate [cytosol] → N-acetyl-D-glucosamine 6-phosphate(2-) [cytosol] + Pyruvate [cytosol]. N-Acetyl-D-glucosamine transport via PEP:Pyr PTS (EC 2.7.1.69), encoded by (ERR171259.contigs.RAST.CDS.401 or ERR171259.contigs.RAST.CDS.1037) and unknown gene and ERR171259.contigs.RAST.CDS.1575 and ERR171259.contigs.RAST.CDS.1575.
- Acetate [extracellular space] ⇌ Acetate [cytosol]. acetate transporter, no gene assigned.
- L-alanyl-L-aspartate [extracellular space] + ATP [cytosol] + H2O [cytosol] → ADP [cytosol] + L-alanyl-L-aspartate [cytosol] + H+ [cytosol] + phosphate [cytosol]. L-alanyl-L-aspartate transport via ABC system, encoded by ERR171259.contigs.RAST.CDS.2042 or ERR171259.contigs.RAST.CDS.2995.
- L-alanyl-L-glutamine [extracellular space] + ATP [cytosol] + H2O [cytosol] → ADP [cytosol] + L-alanyl-L-glutamine [cytosol] + H+ [cytosol] + phosphate [cytosol]. L-alanyl-L-glutamine transport via ABC system, encoded by ERR171259.contigs.RAST.CDS.2995 or ERR171259.contigs.RAST.CDS.2042.
- L-alanyl-L-glutamate [extracellular space] + ATP [cytosol] + H2O [cytosol] → ADP [cytosol] + L-alanyl-L-glutamate [cytosol] + H+ [cytosol] + phosphate [cytosol]. L-alanyl-L-glutamate transport via ABC system, encoded by ERR171259.contigs.RAST.CDS.2995 or ERR171259.contigs.RAST.CDS.2042.
- L-alanylglycine [extracellular space] + ATP [cytosol] + H2O [cytosol] → ADP [cytosol] + L-alanylglycine [cytosol] + H+ [cytosol] + phosphate [cytosol]. L-alanylglycine transport via ABC system, encoded by ERR171259.contigs.RAST.CDS.2995 or ERR171259.contigs.RAST.CDS.2042.
- L-alanyl-L-histidine [extracellular space] + ATP [cytosol] + H2O [cytosol] → ADP [cytosol] + L-alanyl-L-histidine [cytosol] + H+ [cytosol] + phosphate [cytosol]. L-alanyl-L-histidine transport via ABC system, encoded by ERR171259.contigs.RAST.CDS.2995 or ERR171259.contigs.RAST.CDS.2042.
- L-alanyl-L-leucine [extracellular space] + ATP [cytosol] + H2O [cytosol] → ADP [cytosol] + L-alanyl-L-leucine [cytosol] + H+ [cytosol] + phosphate [cytosol]. L-alanyl-L-leucine transport via ABC system, encoded by ERR171259.contigs.RAST.CDS.2995 or ERR171259.contigs.RAST.CDS.2042.
- L-alanyl-L-threonine [extracellular space] + ATP [cytosol] + H2O [cytosol] → ADP [cytosol] + L-alanyl-L-threonine [cytosol] + H+ [cytosol] + phosphate [cytosol]. L-alanyl-L-threonine transport via ABC system, encoded by ERR171259.contigs.RAST.CDS.2995 or ERR171259.contigs.RAST.CDS.2042.
- Arbutin [extracellular space] + Phosphoenolpyruvate [cytosol] → Arbutin 6-phosphate [cytosol] + Pyruvate [cytosol]. arbutin transport via PEP:Pyr PTS, encoded by unknown gene and (ERR171259.contigs.RAST.CDS.716 or ERR171259.contigs.RAST.CDS.3034 or ERR171259.contigs.RAST.CDS.1621 or ERR171259.contigs.RAST.CDS.838 or ERR171259.contigs.RAST.CDS.2835 or ERR171259.contigs.RAST.CDS.1574 or ERR171259.contigs.RAST.CDS.3035) and (ERR171259.contigs.RAST.CDS.3035 or ERR171259.contigs.RAST.CDS.1621 or ERR171259.contigs.RAST.CDS.3034 or ERR171259.contigs.RAST.CDS.716 or ERR171259.contigs.RAST.CDS.1574 or ERR171259.contigs.RAST.CDS.2835 or ERR171259.contigs.RAST.CDS.838) and (ERR171259.contigs.RAST.CDS.1037 or ERR171259.contigs.RAST.CDS.401) and (ERR171259.contigs.RAST.CDS.716 or ERR171259.contigs.RAST.CDS.1621 or ERR171259.contigs.RAST.CDS.3034 or ERR171259.contigs.RAST.CDS.2835 or ERR171259.contigs.RAST.CDS.838 or ERR171259.contigs.RAST.CDS.1574 or ERR171259.contigs.RAST.CDS.3035).
- L-arabinose [extracellular space] + ATP [cytosol] + H2O [cytosol] → ADP [cytosol] + L-arabinose [cytosol] + H+ [cytosol] + phosphate [cytosol]. L-arabinose transport via ABC system (EC 3.6.3.17), encoded by (unknown gene and ERR171259.contigs.RAST.CDS.125 and unknown gene) or ERR171259.contigs.RAST.CDS.3279.
- arsenite [extracellular space] ⇌ arsenite [cytosol]. arsenite transport via diffusion, encoded by ERR171259.contigs.RAST.CDS.2879.
- arsenate [extracellular space] ⇌ arsenate [cytosol]. Arsenate transport via permease, encoded by ERR171259.contigs.RAST.CDS.2879.
- (R)-3-hydroxybutyrate [extracellular space] ⇌ (R)-3-hydroxybutyrate [cytosol]. Transport of (R)-3-hydroxybutanoate [extraorganism-cytosol](passive), encoded by ERR171259.contigs.RAST.CDS.677 or ERR171259.contigs.RAST.CDS.2710.
- ATP [cytosol] + Biotin [extracellular space] + H2O [cytosol] → ADP [cytosol] + Biotin [cytosol] + H+ [cytosol] + phosphate [cytosol]. Biotin transport via ABC system, encoded by ERR171259.contigs.RAST.CDS.365.
- Butyrate [extracellular space] + H+ [extracellular space] ⇌ Butyrate [cytosol] + H+ [cytosol]. Butyrate Transport via Proton Symport, Reversible, no gene assigned.
- calcium(2+) [extracellular space] + H+ [cytosol] → calcium(2+) [cytosol] + H+ [extracellular space]. Calcium transport via proton antiport, irreversible, no gene assigned.
- ATP [cytosol] + Cadmium [cytosol] + H2O [cytosol] → ADP [cytosol] + Cadmium [extracellular space] + H+ [cytosol] + phosphate [cytosol]. cadmium transport out via ABC system (EC 3.6.3.3, 3.6.3.46), encoded by ERR171259.contigs.RAST.CDS.2007 or ERR171259.contigs.RAST.CDS.1452 or ERR171259.contigs.RAST.CDS.1925.
- cellobiose [extracellular space] + Phosphoenolpyruvate [cytosol] → 6-Phospho-beta-D-glucosyl-(1,4)-D-glucose [cytosol] + Pyruvate [cytosol]. cellobiose transport via PEPPyr PTS, encoded by ERR171259.contigs.RAST.CDS.127 and ERR171259.contigs.RAST.CDS.3133.
- ATP [cytosol] + L-cysteinylglycine [extracellular space] + H2O [cytosol] → ADP [cytosol] + L-cysteinylglycine [cytosol] + H+ [cytosol] + phosphate [cytosol]. L-cysteinylglycine transport via ABC system, encoded by ERR171259.contigs.RAST.CDS.2995 or ERR171259.contigs.RAST.CDS.2042.
- ATP [cytosol] + Choline [extracellular space] + H2O [cytosol] → ADP [cytosol] + Choline [cytosol] + H+ [cytosol] + phosphate [cytosol]. choline transport via ABC system, encoded by unknown gene and ERR171259.contigs.RAST.CDS.3139 and unknown genes.
- ATP [cytosol] + Choline sulfate [extracellular space] + H2O [cytosol] → ADP [cytosol] + Choline sulfate [cytosol] + H+ [cytosol] + phosphate [cytosol]. Choline ABC transport, encoded by unknown gene and ERR171259.contigs.RAST.CDS.3139 and unknown genes.
- CO2 [extracellular space] ⇌ CO2 [cytosol]. CO2 Transporter via Diffusion, no gene assigned.
- Co2+ [cytosol] ⇌ Co2+ [extracellular space]. cobalt transport in/out via permease (no H+), encoded by ERR171259.contigs.RAST.CDS.79 or ERR171259.contigs.RAST.CDS.2818 or ERR171259.contigs.RAST.CDS.327.
- ATP [cytosol] + L-Carnitine [extracellular space] + H2O [cytosol] → ADP [cytosol] + L-Carnitine [cytosol] + H+ [cytosol] + phosphate [cytosol]. L-carnitine transport via ABC system, encoded by unknown genes and ERR171259.contigs.RAST.CDS.3139 and unknown gene.
- chromate [cytosol] + H+ [extracellular space] ⇌ chromate [extracellular space] + H+ [cytosol]. chromate transport out via proton antiport, encoded by ERR171259.contigs.RAST.CDS.1676 or ERR171259.contigs.RAST.CDS.2760.
- H+ [extracellular space] + D-lactate [extracellular space] ⇌ H+ [cytosol] + D-lactate [cytosol]. D-Lactate Transport via Proton Symport, no gene assigned.
- ATP [cytosol] + Fe2+ [extracellular space] + H2O [cytosol] → ADP [cytosol] + Fe2+ [cytosol] + H+ [cytosol] + phosphate [cytosol]. iron (II) transport via ABC system, encoded by ERR171259.contigs.RAST.CDS.2751 or ERR171259.contigs.RAST.CDS.2590 or ERR171259.contigs.RAST.CDS.1448 or ERR171259.contigs.RAST.CDS.2573.
- ATP [cytosol] + Fe3+ [extracellular space] + H2O [cytosol] → ADP [cytosol] + Fe3+ [cytosol] + H+ [cytosol] + phosphate [cytosol]. iron (III) transport via ABC system (EC 3.6.3.30), no gene assigned.
- Formate [extracellular space] ⇌ Formate [cytosol]. formate transport via diffusion, no gene assigned.
- D-Fructose [extracellular space] + Phosphoenolpyruvate [cytosol] → D-Fructose 1-phosphate [cytosol] + Pyruvate [cytosol]. D-fructose transport via PEP:Pyr PTS, encoded by unknown gene and (ERR171259.contigs.RAST.CDS.434 or ERR171259.contigs.RAST.CDS.226 or ERR171259.contigs.RAST.CDS.2390 or ERR171259.contigs.RAST.CDS.2551 or ERR171259.contigs.RAST.CDS.1303 or ERR171259.contigs.RAST.CDS.227) and (ERR171259.contigs.RAST.CDS.435 or ERR171259.contigs.RAST.CDS.226 or ERR171259.contigs.RAST.CDS.2553 or ERR171259.contigs.RAST.CDS.225) and (ERR171259.contigs.RAST.CDS.2392 or ERR171259.contigs.RAST.CDS.226 or ERR171259.contigs.RAST.CDS.2554 or ERR171259.contigs.RAST.CDS.2553 or ERR171259.contigs.RAST.CDS.225) and (ERR171259.contigs.RAST.CDS.1037 or ERR171259.contigs.RAST.CDS.401).
- D-Fructose [extracellular space] ⇌ D-Fructose [cytosol]. Transport of D-Fructose via Uniport, no gene assigned.
- Fumarate [extracellular space] + H+ [extracellular space] ⇌ Fumarate [cytosol] + H+ [cytosol]. fumarate reversible transport via symport, encoded by ERR171259.contigs.RAST.CDS.3024.
- galactitol [extracellular space] + Phosphoenolpyruvate [cytosol] → Galactitol 1-phosphate [cytosol] + Pyruvate [cytosol]. Galactitol transport via PEP:Pyr PTS, encoded by (ERR171259.contigs.RAST.CDS.528 or ERR171259.contigs.RAST.CDS.2635 or ERR171259.contigs.RAST.CDS.2732 or ERR171259.contigs.RAST.CDS.414 or ERR171259.contigs.RAST.CDS.2421 or ERR171259.contigs.RAST.CDS.83 or ERR171259.contigs.RAST.CDS.606 or ERR171259.contigs.RAST.CDS.3149 or ERR171259.contigs.RAST.CDS.1041 or ERR171259.contigs.RAST.CDS.1118 or ERR171259.contigs.RAST.CDS.1917 or ERR171259.contigs.RAST.CDS.2923) and (ERR171259.contigs.RAST.CDS.1037 or ERR171259.contigs.RAST.CDS.401) and (ERR171259.contigs.RAST.CDS.530 or ERR171259.contigs.RAST.CDS.2638 or ERR171259.contigs.RAST.CDS.81 or ERR171259.contigs.RAST.CDS.412 or ERR171259.contigs.RAST.CDS.2735 or ERR171259.contigs.RAST.CDS.3151 or ERR171259.contigs.RAST.CDS.2422 or ERR171259.contigs.RAST.CDS.2921 or ERR171259.contigs.RAST.CDS.1116 or ERR171259.contigs.RAST.CDS.1039 or ERR171259.contigs.RAST.CDS.1918) and (ERR171259.contigs.RAST.CDS.2922 or ERR171259.contigs.RAST.CDS.2738 or ERR171259.contigs.RAST.CDS.1117 or ERR171259.contigs.RAST.CDS.2731 or ERR171259.contigs.RAST.CDS.413 or ERR171259.contigs.RAST.CDS.2423 or ERR171259.contigs.RAST.CDS.3150 or ERR171259.contigs.RAST.CDS.2633) and unknown gene.
- D-Glucosamine [extracellular space] + Phosphoenolpyruvate [cytosol] → D-Glucosamine 6-phosphate [cytosol] + Pyruvate [cytosol]. D-glucosamine transport via PEP:Pyr PTS, encoded by (ERR171259.contigs.RAST.CDS.401 or ERR171259.contigs.RAST.CDS.1037) and unknown gene.
- glycolaldehyde [extracellular space] ⇌ glycolaldehyde [cytosol]. Glycoaldehydye reversible transport, no gene assigned.
- ATP [cytosol] + D-glucose [extracellular space] + H2O [cytosol] → ADP [cytosol] + D-glucose [cytosol] + H+ [cytosol] + phosphate [cytosol]. D-glucose transport via ABC system (EC 3.6.3.17), encoded by (ERR171259.contigs.RAST.CDS.125 and unknown genes or ERR171259.contigs.RAST.CDS.3279.
- D-glucose [extracellular space] + Phosphoenolpyruvate [cytosol] → D-Glucose 6-phosphate [cytosol] + Pyruvate [cytosol]. D-glucose transport via PEP:Pyr PTS, encoded by unknown gene and (ERR171259.contigs.RAST.CDS.401 or ERR171259.contigs.RAST.CDS.1037) and unknown genes.
- ATP [cytosol] + L-glutamine [extracellular space] + H2O [cytosol] → ADP [cytosol] + L-glutamine [cytosol] + H+ [cytosol] + phosphate [cytosol]. L-glutamine transport via ABC system (EC 3.6.3.21), encoded by (ERR171259.contigs.RAST.CDS.910 or ERR171259.contigs.RAST.CDS.2824) and (ERR171259.contigs.RAST.CDS.2997 or ERR171259.contigs.RAST.CDS.590) and unknown gene.
- L-glutamate [extracellular space] + H+ [extracellular space] ⇌ L-glutamate [cytosol] + H+ [cytosol]. L-glutamate transport via proton symport, reversible, encoded by ERR171259.contigs.RAST.CDS.1200 or ERR171259.contigs.RAST.CDS.1099.
- ATP [cytosol] + Glycyl-L-asparagine [extracellular space] + H2O [cytosol] → ADP [cytosol] + Glycyl-L-asparagine [cytosol] + H+ [cytosol] + phosphate [cytosol]. Glycyl-L-asparagine transport via ABC system, encoded by ERR171259.contigs.RAST.CDS.2042 or ERR171259.contigs.RAST.CDS.2995.
- ATP [cytosol] + Glycyl-L-aspartate [extracellular space] + H2O [cytosol] → ADP [cytosol] + Glycyl-L-aspartate [cytosol] + H+ [cytosol] + phosphate [cytosol]. Glycyl-L-aspartate transport via ABC system, encoded by ERR171259.contigs.RAST.CDS.2995 or ERR171259.contigs.RAST.CDS.2042.
- ATP [cytosol] + glycine betaine [extracellular space] + H2O [cytosol] → ADP [cytosol] + glycine betaine [cytosol] + H+ [cytosol] + phosphate [cytosol]. Glycine betaine transport via ABC system, encoded by ERR171259.contigs.RAST.CDS.1488 or ERR171259.contigs.RAST.CDS.3138.
- ATP [cytosol] + Glycerol 3-phosphate [extracellular space] + H2O [cytosol] → ADP [cytosol] + Glycerol 3-phosphate [cytosol] + H+ [cytosol] + phosphate [cytosol]. sn-Glycerol 3-phosphate transport via ABC system (EC 3.6.3.20), encoded by ERR171259.contigs.RAST.CDS.2680.
- ATP [cytosol] + Gly-Cys [extracellular space] + H2O [cytosol] → ADP [cytosol] + Gly-Cys [cytosol] + H+ [cytosol] + phosphate [cytosol]. Gly-Cys ABC transporter, encoded by ERR171259.contigs.RAST.CDS.2995 or ERR171259.contigs.RAST.CDS.2042.
- Glycerol [cytosol] ⇌ Glycerol [extracellular space]. Glycerol Transport via Channel, encoded by ERR171259.contigs.RAST.CDS.1061.
- ATP [cytosol] + Glycyl-L-glutamine [extracellular space] + H2O [cytosol] → ADP [cytosol] + Glycyl-L-glutamine [cytosol] + H+ [cytosol] + phosphate [cytosol]. Glycyl-L-glutamine transport via ABC system, encoded by ERR171259.contigs.RAST.CDS.2995 or ERR171259.contigs.RAST.CDS.2042.
- ATP [cytosol] + Glycyl-L-glutamate [extracellular space] + H2O [cytosol] → ADP [cytosol] + Glycyl-L-glutamate [cytosol] + H+ [cytosol] + phosphate [cytosol]. Glycyl-L-glutamate transport via ABC system, encoded by ERR171259.contigs.RAST.CDS.2995 or ERR171259.contigs.RAST.CDS.2042.
- Glycylleucine [extracellular space] + H+ [extracellular space] → Glycylleucine [cytosol] + H+ [cytosol]. Transport of Glycylleucine by the Apical Pept1 Amino Acid Transporters, encoded by ERR171259.contigs.RAST.CDS.2042 or ERR171259.contigs.RAST.CDS.2995.
- ATP [cytosol] + Glycyl-L-methionine [extracellular space] + H2O [cytosol] → ADP [cytosol] + Glycyl-L-methionine [cytosol] + H+ [cytosol] + phosphate [cytosol]. Glycyl-L-methionine transport via ABC system, encoded by ERR171259.contigs.RAST.CDS.2995 or ERR171259.contigs.RAST.CDS.2042.
- ATP [cytosol] + Glycylphenylalanine [extracellular space] + H2O [cytosol] → ADP [cytosol] + Glycylphenylalanine [cytosol] + H+ [cytosol] + phosphate [cytosol]. Glycyl-L-phenylalanine transport via ABC system, encoded by ERR171259.contigs.RAST.CDS.2995 or ERR171259.contigs.RAST.CDS.2042.
- ATP [cytosol] + Glycylproline [extracellular space] + H2O [cytosol] → ADP [cytosol] + Glycylproline [cytosol] + H+ [cytosol] + phosphate [cytosol]. Glycyl-L-proline transport via ABC system, encoded by ERR171259.contigs.RAST.CDS.2995 or ERR171259.contigs.RAST.CDS.2042.
- ATP [cytosol] + Glycyl-L-tyrosine [extracellular space] + H2O [cytosol] → ADP [cytosol] + Glycyl-L-tyrosine [cytosol] + H+ [cytosol] + phosphate [cytosol]. Glycyl-L-tyrosine transport via ABC system, encoded by ERR171259.contigs.RAST.CDS.2995 or ERR171259.contigs.RAST.CDS.2042.
- H2O [extracellular space] ⇌ H2O [cytosol]. H2O Transport via Diffusion, no gene assigned.
- Hydrogen [cytosol] ⇌ Hydrogen [extracellular space]. hydrogen transport, no gene assigned.
- ATP [cytosol] + H2O [cytosol] + Protoheme [extracellular space] → ADP [cytosol] + H+ [cytosol] + Protoheme [cytosol] + phosphate [cytosol]. Heme transport via ABC system (EC 3.6.3.41), no gene assigned.
- ATP [cytosol] + H2O [cytosol] + Hg2+ [cytosol] → ADP [cytosol] + H+ [cytosol] + Hg2+ [extracellular space] + phosphate [cytosol]. Mercury (Hg+2) ABC transporter, encoded by ERR171259.contigs.RAST.CDS.1925 or ERR171259.contigs.RAST.CDS.2007 or ERR171259.contigs.RAST.CDS.1452.
- Hypoxanthine [extracellular space] ⇌ Hypoxanthine [cytosol]. Hypoxanthine Transport, encoded by ERR171259.contigs.RAST.CDS.1478 or ERR171259.contigs.RAST.CDS.704.
- H+ [extracellular space] + myo-inositol [extracellular space] ⇌ H+ [cytosol] + myo-inositol [cytosol]. Transport of Inositol via Proton Symport (EC 2.6.1.42), no gene assigned.
- H+ [extracellular space] + L-leucine [extracellular space] ⇌ H+ [cytosol] + L-leucine [cytosol]. L-leucine reversible transport via proton symport, no gene assigned.
- H+ [extracellular space] + L-lysine [cytosol] ⇌ H+ [cytosol] + L-lysine [extracellular space]. L-lysine transport out via proton antiport reversible, encoded by ERR171259.contigs.RAST.CDS.192.
- H+ [extracellular space] + L-lactate [extracellular space] ⇌ H+ [cytosol] + L-lactate [cytosol]. L-Lactate Reversible Transport via Proton Symport, encoded by ERR171259.contigs.RAST.CDS.2179.
- ATP [cytosol] + H2O [cytosol] + Maltose [extracellular space] → ADP [cytosol] + H+ [cytosol] + Maltose [cytosol] + phosphate [cytosol]. maltose transport via ABC system (EC 3.6.3.19), encoded by (unknown gene and ERR171259.contigs.RAST.CDS.125 and unknown gene) or ERR171259.contigs.RAST.CDS.3279.
- Maltose [extracellular space] + Phosphoenolpyruvate [cytosol] → Maltose 6-phosphate [cytosol] + Pyruvate [cytosol]. maltose transport via PEP:Pyr PTS, encoded by (ERR171259.contigs.RAST.CDS.401 or ERR171259.contigs.RAST.CDS.1037) and unknown genes.
- ATP [cytosol] + H2O [cytosol] + mannotriose (beta-1,4) [extracellular space] → ADP [cytosol] + H+ [cytosol] + mannotriose (beta-1,4) [cytosol] + phosphate [cytosol]. mannotriose transport via ABC transporter, no gene assigned.
- ATP [cytosol] + H2O [cytosol] + D-Mannose [extracellular space] → ADP [cytosol] + H+ [cytosol] + D-Mannose [cytosol] + phosphate [cytosol]. mannose transport via ABC transporter, no gene assigned.
- D-Mannose [extracellular space] + Phosphoenolpyruvate [cytosol] → D-Mannose 6-phosphate [cytosol] + Pyruvate [cytosol]. D-mannose transport via PEP:Pyr PTS, encoded by (ERR171259.contigs.RAST.CDS.1360 or ERR171259.contigs.RAST.CDS.2153 or ERR171259.contigs.RAST.CDS.3019 or ERR171259.contigs.RAST.CDS.938 or ERR171259.contigs.RAST.CDS.805 or ERR171259.contigs.RAST.CDS.1569 or ERR171259.contigs.RAST.CDS.2832 or ERR171259.contigs.RAST.CDS.160 or ERR171259.contigs.RAST.CDS.1393 or ERR171259.contigs.RAST.CDS.1404 or ERR171259.contigs.RAST.CDS.2839) or ((ERR171259.contigs.RAST.CDS.1037 or ERR171259.contigs.RAST.CDS.401) and (ERR171259.contigs.RAST.CDS.161 or ERR171259.contigs.RAST.CDS.1403 or ERR171259.contigs.RAST.CDS.2154 or ERR171259.contigs.RAST.CDS.1391 or ERR171259.contigs.RAST.CDS.1402 or ERR171259.contigs.RAST.CDS.3017 or ERR171259.contigs.RAST.CDS.422 or ERR171259.contigs.RAST.CDS.1053 or ERR171259.contigs.RAST.CDS.3070 or ERR171259.contigs.RAST.CDS.2830) and (ERR171259.contigs.RAST.CDS.1386 or ERR171259.contigs.RAST.CDS.3016 or ERR171259.contigs.RAST.CDS.421 or ERR171259.contigs.RAST.CDS.1052 or ERR171259.contigs.RAST.CDS.2154 or ERR171259.contigs.RAST.CDS.1563 or ERR171259.contigs.RAST.CDS.1403 or ERR171259.contigs.RAST.CDS.1288 or ERR171259.contigs.RAST.CDS.2842 or ERR171259.contigs.RAST.CDS.1354 or ERR171259.contigs.RAST.CDS.1402 or ERR171259.contigs.RAST.CDS.422 or ERR171259.contigs.RAST.CDS.935 or ERR171259.contigs.RAST.CDS.3071 or ERR171259.contigs.RAST.CDS.2830) and (ERR171259.contigs.RAST.CDS.1359 or ERR171259.contigs.RAST.CDS.1568 or ERR171259.contigs.RAST.CDS.3018 or ERR171259.contigs.RAST.CDS.2831 or ERR171259.contigs.RAST.CDS.1392 or ERR171259.contigs.RAST.CDS.937 or ERR171259.contigs.RAST.CDS.3069) and unknown gene).
- H+ [extracellular space] + Melibiose [extracellular space] ⇌ H+ [cytosol] + Melibiose [cytosol]. Melibiose transport in via symport, reversible, encoded by ERR171259.contigs.RAST.CDS.2442 or ERR171259.contigs.RAST.CDS.1622 or ERR171259.contigs.RAST.CDS.1623.
- ATP [cytosol] + H2O [cytosol] + L-methionyl-L-alanine [extracellular space] → ADP [cytosol] + H+ [cytosol] + L-methionyl-L-alanine [cytosol] + phosphate [cytosol]. L-methionyl-L-alanine transport via ABC system, encoded by ERR171259.contigs.RAST.CDS.2995 or ERR171259.contigs.RAST.CDS.2042.
- ATP [cytosol] + H2O [cytosol] + D-Methionine [extracellular space] → ADP [cytosol] + H+ [cytosol] + D-Methionine [cytosol] + phosphate [cytosol]. D-methionine transport via ABC system, encoded by (ERR171259.contigs.RAST.CDS.2461 or ERR171259.contigs.RAST.CDS.911) and ERR171259.contigs.RAST.CDS.2463 and unknown gene.
- ATP [cytosol] + H2O [cytosol] + L-Methionine Sulfoxide [extracellular space] → ADP [cytosol] + H+ [cytosol] + L-Methionine Sulfoxide [cytosol] + phosphate [cytosol]. L-methionine S-oxide transport via ABC system, encoded by ERR171259.contigs.RAST.CDS.2463 and unknown gene and (ERR171259.contigs.RAST.CDS.911 or ERR171259.contigs.RAST.CDS.2461).
- ATP [cytosol] + H2O [cytosol] + L-methionine-R-sulfoxide [extracellular space] → ADP [cytosol] + H+ [cytosol] + L-methionine-R-sulfoxide [cytosol] + phosphate [cytosol]. L-methionine R-oxide transport via ABC system, encoded by unknown gene and ERR171259.contigs.RAST.CDS.2463 and (ERR171259.contigs.RAST.CDS.2461 or ERR171259.contigs.RAST.CDS.911).
- ATP [cytosol] + H2O [cytosol] + L-methionine [extracellular space] → ADP [cytosol] + H+ [cytosol] + L-methionine [cytosol] + phosphate [cytosol]. L-methionine transport via ABC system, encoded by unknown gene and ERR171259.contigs.RAST.CDS.2463 and (ERR171259.contigs.RAST.CDS.2461 or ERR171259.contigs.RAST.CDS.911).
- Menaquinone 7 [extracellular space] → Menaquinone 7 [cytosol]. Menaquinone secretion (menaquinone 7), no gene assigned.
- D-Mannitol [extracellular space] + Phosphoenolpyruvate [cytosol] → D-Mannitol 1-phosphate [cytosol] + Pyruvate [cytosol]. mannitol transport via PEP:Pyr PTS, encoded by (ERR171259.contigs.RAST.CDS.202 or ERR171259.contigs.RAST.CDS.3358 or ERR171259.contigs.RAST.CDS.2506 or ERR171259.contigs.RAST.CDS.2558 or ERR171259.contigs.RAST.CDS.212 or ERR171259.contigs.RAST.CDS.58) and (ERR171259.contigs.RAST.CDS.55 or ERR171259.contigs.RAST.CDS.2562 or ERR171259.contigs.RAST.CDS.1855 or ERR171259.contigs.RAST.CDS.59 or ERR171259.contigs.RAST.CDS.2506 or ERR171259.contigs.RAST.CDS.200 or ERR171259.contigs.RAST.CDS.212 or ERR171259.contigs.RAST.CDS.202 or ERR171259.contigs.RAST.CDS.3358) and (ERR171259.contigs.RAST.CDS.401 or ERR171259.contigs.RAST.CDS.1037) and (ERR171259.contigs.RAST.CDS.3358 or ERR171259.contigs.RAST.CDS.2506 or ERR171259.contigs.RAST.CDS.202 or ERR171259.contigs.RAST.CDS.58 or ERR171259.contigs.RAST.CDS.212 or ERR171259.contigs.RAST.CDS.2558) and unknown gene.
- H+ [extracellular space] + Mn2+ [extracellular space] → H+ [cytosol] + Mn2+ [cytosol]. manganese transport in via proton symport, no gene assigned.
- H+ [extracellular space] + Sodium [cytosol] ⇌ H+ [cytosol] + Sodium [extracellular space]. Sodium Proton Antiporter (H:Na Is 1:1), encoded by (ERR171259.contigs.RAST.CDS.2325 or ERR171259.contigs.RAST.CDS.2684) or ((ERR171259.contigs.RAST.CDS.2325 or ERR171259.contigs.RAST.CDS.2684) and unknown gene).
- Ammonium [extracellular space] ⇌ Ammonium [cytosol]. Transport of Ammonium ion (EC 3.2.1.18), no gene assigned.
- O2 [extracellular space] → O2 [cytosol]. O2 transport in via diffusion, no gene assigned.
- oxalate(2-) [cytosol] → oxalate(2-) [extracellular space]. Oxalate secretion by diffusion, no gene assigned.
- ATP [cytosol] + H2O [cytosol] + Lead [cytosol] → ADP [cytosol] + H+ [cytosol] + Lead [extracellular space] + phosphate [cytosol]. Lead (Pb+2) ABC transporter, encoded by ERR171259.contigs.RAST.CDS.1925 or ERR171259.contigs.RAST.CDS.2007 or ERR171259.contigs.RAST.CDS.1452.
- H+ [extracellular space] + L-phenylalanine [extracellular space] ⇌ H+ [cytosol] + L-phenylalanine [cytosol]. L-phenylalanine reversible transport via proton symport, no gene assigned.
- ATP [cytosol] + H2O [cytosol] + phosphate [extracellular space] → ADP [cytosol] + H+ [cytosol] + 2 phosphate [cytosol]. phosphate transport via ABC system (EC 3.6.3.27), encoded by ERR171259.contigs.RAST.CDS.3228 and ERR171259.contigs.RAST.CDS.3229 and ERR171259.contigs.RAST.CDS.3230 and (ERR171259.contigs.RAST.CDS.3231 or ERR171259.contigs.RAST.CDS.2752).
- 3 Sodium [extracellular space] + phosphate [extracellular space] → 3 Sodium [cytosol] + phosphate [cytosol]. PIt7ir, encoded by ERR171259.contigs.RAST.CDS.1581 or ERR171259.contigs.RAST.CDS.175 or ERR171259.contigs.RAST.CDS.294.
- ATP [cytosol] + H2O [cytosol] + L-proline [extracellular space] → ADP [cytosol] + H+ [cytosol] + phosphate [cytosol] + L-proline [cytosol]. L-proline transport via ABC system, encoded by ERR171259.contigs.RAST.CDS.1488 or ERR171259.contigs.RAST.CDS.3138.
- Sodium [extracellular space] + L-proline [extracellular space] ⇌ Sodium [cytosol] + L-proline [cytosol]. proline transporter, encoded by ERR171259.contigs.RAST.CDS.2744.
- ATP [cytosol] + H2O [cytosol] + Putrescine [extracellular space] → ADP [cytosol] + H+ [cytosol] + phosphate [cytosol] + Putrescine [cytosol]. Putrescine-ABC transport (EC 3.6.3.31), encoded by unknown genes and (ERR171259.contigs.RAST.CDS.2719 or ERR171259.contigs.RAST.CDS.2569) and ERR171259.contigs.RAST.CDS.2571 and unknown gene and ERR171259.contigs.RAST.CDS.2570.
- ATP [cytosol] + H2O [cytosol] + Raffinose [extracellular space] → ADP [cytosol] + H+ [cytosol] + phosphate [cytosol] + Raffinose [cytosol]. raffinose transport via ABC system (import), no gene assigned.
- H+ [extracellular space] + Riboflavin [extracellular space] ⇌ H+ [cytosol] + Riboflavin [cytosol]. riboflavin transport in via proton symport reversible, encoded by ERR171259.contigs.RAST.CDS.2512.
- Phosphoenolpyruvate [cytosol] + Salicin [extracellular space] → Pyruvate [cytosol] + Salicin 6-phosphate [cytosol]. salicin transport via PEP:Pyr PTS, encoded by (ERR171259.contigs.RAST.CDS.401 or ERR171259.contigs.RAST.CDS.1037) and (ERR171259.contigs.RAST.CDS.3035 or ERR171259.contigs.RAST.CDS.716 or ERR171259.contigs.RAST.CDS.1621 or ERR171259.contigs.RAST.CDS.3034 or ERR171259.contigs.RAST.CDS.2835 or ERR171259.contigs.RAST.CDS.838 or ERR171259.contigs.RAST.CDS.1574) and (ERR171259.contigs.RAST.CDS.3035 or ERR171259.contigs.RAST.CDS.838 or ERR171259.contigs.RAST.CDS.2835 or ERR171259.contigs.RAST.CDS.1574 or ERR171259.contigs.RAST.CDS.716 or ERR171259.contigs.RAST.CDS.3034 or ERR171259.contigs.RAST.CDS.1621) and (ERR171259.contigs.RAST.CDS.3035 or ERR171259.contigs.RAST.CDS.838 or ERR171259.contigs.RAST.CDS.2835 or ERR171259.contigs.RAST.CDS.1574 or ERR171259.contigs.RAST.CDS.716 or ERR171259.contigs.RAST.CDS.1621 or ERR171259.contigs.RAST.CDS.3034) and unknown gene.
- Phosphoenolpyruvate [cytosol] + D-glucitol [extracellular space] → Pyruvate [cytosol] + D-Sorbitol 6-phosphate [cytosol]. D sorbitol transport via PEPPyr PTS, encoded by unknown gene and (ERR171259.contigs.RAST.CDS.3161 or ERR171259.contigs.RAST.CDS.46 or ERR171259.contigs.RAST.CDS.1504 or ERR171259.contigs.RAST.CDS.3197 or ERR171259.contigs.RAST.CDS.918 or ERR171259.contigs.RAST.CDS.7 or ERR171259.contigs.RAST.CDS.2664) and (ERR171259.contigs.RAST.CDS.401 or ERR171259.contigs.RAST.CDS.1037) and (ERR171259.contigs.RAST.CDS.1502 or ERR171259.contigs.RAST.CDS.950 or ERR171259.contigs.RAST.CDS.919 or ERR171259.contigs.RAST.CDS.12 or ERR171259.contigs.RAST.CDS.6 or ERR171259.contigs.RAST.CDS.3164 or ERR171259.contigs.RAST.CDS.169 or ERR171259.contigs.RAST.CDS.47) and (ERR171259.contigs.RAST.CDS.951 or ERR171259.contigs.RAST.CDS.1501 or ERR171259.contigs.RAST.CDS.168 or ERR171259.contigs.RAST.CDS.3165 or ERR171259.contigs.RAST.CDS.11 or ERR171259.contigs.RAST.CDS.48).
- H+ [extracellular space] + D-glucitol [extracellular space] ⇌ H+ [cytosol] + D-glucitol [cytosol]. D sorbitol transport in via proton symport, no gene assigned.
- H+ [extracellular space] + L-serine [extracellular space] ⇌ H+ [cytosol] + L-serine [cytosol]. L-serine reversible transport via proton symport, no gene assigned.
- H+ [extracellular space] + sulfate [extracellular space] ⇌ H+ [cytosol] + sulfate [cytosol]. sulfate transport in via proton symport, no gene assigned.
- ATP [cytosol] + H2O [cytosol] + Spermidine [extracellular space] → ADP [cytosol] + H+ [cytosol] + phosphate [cytosol] + Spermidine [cytosol]. spermidine transport via ABC system (EC 3.6.3.31), encoded by unknown genes and ERR171259.contigs.RAST.CDS.2571 and (ERR171259.contigs.RAST.CDS.2569 or ERR171259.contigs.RAST.CDS.2719) and ERR171259.contigs.RAST.CDS.2570.
- ATP [cytosol] + H2O [cytosol] + L-Sorbose [extracellular space] → ADP [cytosol] + H+ [cytosol] + phosphate [cytosol] + L-Sorbose [cytosol]. L-sorbose transport via ABC system, no gene assigned.
- ATP [cytosol] + H2O [cytosol] + Stachyose [extracellular space] → ADP [cytosol] + H+ [cytosol] + phosphate [cytosol] + Stachyose [cytosol]. stachyose transport via ABC system (import), no gene assigned.
- H+ [extracellular space] + Succinate [extracellular space] ⇌ H+ [cytosol] + Succinate [cytosol]. succinate transport via proton symport, encoded by ERR171259.contigs.RAST.CDS.3024.
- Phosphoenolpyruvate [cytosol] + Sucrose [extracellular space] → Pyruvate [cytosol] + Sucrose 6-phosphate [cytosol]. sucrose transport via PEP:Pyr PTS (EC 2.7.1.69), encoded by unknown gene and ERR171259.contigs.RAST.CDS.2624 and (ERR171259.contigs.RAST.CDS.1037 or ERR171259.contigs.RAST.CDS.401) and ERR171259.contigs.RAST.CDS.2624.
- H+ [cytosol] + Thiamin [extracellular space] ⇌ H+ [extracellular space] + Thiamin [cytosol]. Thiamine Transport in via Proton Antiport, no gene assigned.
- H+ [extracellular space] + L-threonine [extracellular space] ⇌ H+ [cytosol] + L-threonine [cytosol]. L-threonine reversible transport via proton symport, no gene assigned.
- Phosphoenolpyruvate [cytosol] + Trehalose [extracellular space] → Pyruvate [cytosol] + alpha,alpha-Trehalose 6-phosphate [cytosol]. trehalose transport via PEP:Pyr PTS (EC 2.7.1.69), encoded by unknown genes and (ERR171259.contigs.RAST.CDS.1037 or ERR171259.contigs.RAST.CDS.401).
- H+ [extracellular space] + L-tyrosine [extracellular space] ⇌ H+ [cytosol] + L-tyrosine [cytosol]. L-tyrosine reversible transport via proton symport, no gene assigned.
- H+ [extracellular space] + Xanthine [extracellular space] → H+ [cytosol] + Xanthine [cytosol]. xanthine transport in via proton symport, encoded by ERR171259.contigs.RAST.CDS.3105.
- ATP [cytosol] + H2O [cytosol] + Xylooligosaccharide, xylotetraose [extracellular space] → ADP [cytosol] + H+ [cytosol] + phosphate [cytosol] + Xylooligosaccharide, xylotetraose [cytosol]. Xylotetraose transport via ABC system, no gene assigned.
- aldehydo-D-xylose [extracellular space] ⇌ aldehydo-D-xylose [cytosol]. D-Xylose Reversible Transport, encoded by ERR171259.contigs.RAST.CDS.208 or ERR171259.contigs.RAST.CDS.1125 or ERR171259.contigs.RAST.CDS.2934 or ERR171259.contigs.RAST.CDS.2689 or ERR171259.contigs.RAST.CDS.2661.
- ATP [cytosol] + H2O [cytosol] + Zinc [extracellular space] → ADP [cytosol] + H+ [cytosol] + phosphate [cytosol] + Zinc [cytosol]. zinc transport via ABC system (EC 3.6.3.5), encoded by ERR171259.contigs.RAST.CDS.2011 and ERR171259.contigs.RAST.CDS.2010 and ERR171259.contigs.RAST.CDS.2012.
- L-glutamate [extracellular space] + Sodium [extracellular space] → L-glutamate [cytosol] + Sodium [cytosol]. Major Facilitator (Mfs) Tcdb:2.A.18.6.3, encoded by ERR171259.contigs.RAST.CDS.1200 or ERR171259.contigs.RAST.CDS.1099.
- Chloride [extracellular space] ⇌ Chloride [cytosol]. Major Facilitator(MFS) TCDB:2.A.1.14.6, encoded by ERR171259.contigs.RAST.CDS.1372.
- ATP [cytosol] + Cu2+ [extracellular space] + H2O [cytosol] → ADP [cytosol] + Cu2+ [cytosol] + H+ [cytosol] + phosphate [cytosol]. Copper transport via ABC system (EC 3.6.3.4), encoded by ERR171259.contigs.RAST.CDS.2007 or ERR171259.contigs.RAST.CDS.1452 or ERR171259.contigs.RAST.CDS.1925.
- ATP [cytosol] + Cu2+ [cytosol] + H2O [cytosol] → ADP [cytosol] + Cu2+ [extracellular space] + H+ [cytosol] + phosphate [cytosol]. Copper export via ATPase (EC 3.6.3, 3.6.3.4), encoded by ERR171259.contigs.RAST.CDS.1925 or ERR171259.contigs.RAST.CDS.2007 or ERR171259.contigs.RAST.CDS.1452.
- ATP [cytosol] + H2O [cytosol] + potassium [extracellular space] → ADP [cytosol] + H+ [extracellular space] + potassium [cytosol] + phosphate [cytosol]. H+/K+ Gastric/Non-Gastric P-ATPase And ABC ATPase (EC 3.6.3.10, 3.6.3.12), encoded by ERR171259.contigs.RAST.CDS.1548 or ERR171259.contigs.RAST.CDS.1547 or ERR171259.contigs.RAST.CDS.1549.
- potassium [extracellular space] ⇌ potassium [cytosol]. potassium transport via uniport reversible (facilitated diffusion), no gene assigned.
- H+ [extracellular space] + potassium [cytosol] → H+ [cytosol] + potassium [extracellular space]. potassium proton antiporter irreversible, encoded by ERR171259.contigs.RAST.CDS.595 or ERR171259.contigs.RAST.CDS.2754 or (ERR171259.contigs.RAST.CDS.594 or ERR171259.contigs.RAST.CDS.2753).
- ATP [cytosol] + H2O [cytosol] + magnesium [extracellular space] → ADP [cytosol] + H+ [cytosol] + magnesium [cytosol] + phosphate [cytosol]. magnesium transport via ABC system (EC 3.6.3.2), no gene assigned.
- magnesium [cytosol] ⇌ magnesium [extracellular space]. magnesium transport in/out via permease (no H+), encoded by ERR171259.contigs.RAST.CDS.2818 or ERR171259.contigs.RAST.CDS.79 or ERR171259.contigs.RAST.CDS.327.

Subsystem: Transport, extracellular